Glycolysis in Thermoflavimicrobium dichotomicum

Class: Carbohydrate degradation. Proteins placed by automatic annotation (unreviewed entries).

Sub-pathway: D-glyceraldehyde 3-phosphate and glycerone phosphate from D-glucose
Step 3 of 4: 6-phosphofructokinase (EC 2.7.1.11). Genes: pfkA (SAMN05421852_102136, A0A1I3LDQ5)
  beta-D-fructose 6-phosphate + ATP = beta-D-fructose 1,6-bisphosphate + ADP + H(+) [RHEA:16109]

Sub-pathway: D-glyceraldehyde 3-phosphate from glycerone phosphate
Step 1 of 1: triose-phosphate isomerase (EC 5.3.1.1). Genes: tpiA (SAMN05421852_101167, A0A1I3JR33)
  D-glyceraldehyde 3-phosphate = dihydroxyacetone phosphate [RHEA:18585]

Sub-pathway: pyruvate from D-glyceraldehyde 3-phosphate
Step 2 of 5: phosphoglycerate kinase (EC 2.7.2.3). Genes: pgk (SAMN05421852_101168, A0A1I3JQA5)
  (2R)-3-phosphoglycerate + ATP = (2R)-3-phospho-glyceroyl phosphate + ADP [RHEA:14801]
Step 3 of 5: phosphoglycerate mutase (2,3-diphosphoglycerate-dependent) (EC 5.4.2.11); phosphoglycerate mutase (2,3-diphosphoglycerate-independent) (EC 5.4.2.12). Genes: gpmI (SAMN05421852_101166, A0A1I3JQ24)
  (2R)-2-phosphoglycerate = (2R)-3-phosphoglycerate [RHEA:15901]
Step 4 of 5: phosphopyruvate hydratase (EC 4.2.1.11). Genes: eno (SAMN05421852_101165, A0A1I3JQY3)
  (2R)-2-phosphoglycerate = phosphoenolpyruvate + H2O [RHEA:10164]
Step 5 of 5: pyruvate kinase (EC 2.7.1.40). Genes: SAMN05421852_102135 (A0A1I3LCD1)
  pyruvate + ATP = phosphoenolpyruvate + ADP + H(+) [RHEA:18157]
